Phenylalanine metabolism - Phytohabitans suffuscus
KEGG pathway psuu00360
Organism: Phytohabitans suffuscus (Prokaryotes > Bacteria > Actinomycetota > Phytohabitans)
Genes are placed on KEGG's reference pathway by orthology. The organism may not use every step.
Class: Metabolism > Amino acid metabolism

## Trans-cinnamate degradation, trans-cinnamate => acetyl-CoA (module M00545, complete in this genome)
(1) trans-Cinnamate => cis-3-(3-Carboxyethenyl)-3,5-cyclohexadiene-1,2-diol. trans-Cinnamate + Oxygen + NADH + H+ <=> cis-3-(3-Carboxyethenyl)-3,5-cyclohexadiene-1,2-diol + NAD+ (R06783, EC 1.14.12.19). Catalysed by 3-phenylpropionate/trans-cinnamate dioxygenase ferredoxin reductase component: Psuf_076040, Psuf_016770; 3-phenylpropionate/trans-cinnamate dioxygenase ferredoxin component: Psuf_007380.
(2) cis-3-(3-Carboxyethenyl)-3,5-cyclohexadiene-1,2-diol => trans-2,3-Dihydroxycinnamate. Reaction R06785. No gene is listed for this step.
(3) From the substrate of step 1: trans-Cinnamate => trans-3-Hydroxycinnamate. Reaction R06781. No gene is listed for this step.
(4) trans-3-Hydroxycinnamate => trans-2,3-Dihydroxycinnamate. trans-3-Hydroxycinnamate + Oxygen + NADH + H+ <=> trans-2,3-Dihydroxycinnamate + H2O + NAD+ (R06787, EC 1.14.13.127). Catalysed by 3-(3-hydroxy-phenyl)propionate hydroxylase: Psuf_083160, mhpA (Psuf_010730).
(5) trans-2,3-Dihydroxycinnamate => 2-Hydroxy-6-ketononatrienedioate. trans-2,3-Dihydroxycinnamate + Oxygen <=> 2-Hydroxy-6-ketononatrienedioate (R06788, EC 1.13.11.16). Catalysed by 2,3-dihydroxyphenylpropionate 1,2-dioxygenase: mhpB_2 (Psuf_074260), mhpB_1 (Psuf_010520).
(6) 2-Hydroxy-6-ketononatrienedioate => 2-Hydroxy-2,4-pentadienoate. 2-Hydroxy-6-ketononatrienedioate + H2O <=> 2-Hydroxy-2,4-pentadienoate + Fumarate (R06789, EC 3.7.1.14). Catalysed by 2-hydroxy-6-oxonona-2,4-dienedioate hydrolase: Psuf_074270, Psuf_001740, Psuf_010720.
(7) 2-Hydroxy-2,4-pentadienoate => 4-Hydroxy-2-oxopentanoate. 2-Hydroxy-2,4-pentadienoate + H2O <=> 4-Hydroxy-2-oxopentanoate (R02601, EC 4.2.1.80). Catalysed by 2-keto-4-pentenoate hydratase: Psuf_068170, Psuf_074070, Psuf_010710.
(8) 4-Hydroxy-2-oxopentanoate => Acetaldehyde. Acetaldehyde + Pyruvate <=> 4-Hydroxy-2-oxopentanoate (R00750, EC 4.1.3.39). Catalysed by 4-hydroxy 2-oxovalerate aldolase: mhpE (Psuf_068150), Psuf_010690.
(9) Acetaldehyde <=> Acetyl-CoA. Acetaldehyde + CoA + NAD+ <=> Acetyl-CoA + NADH + H+ (R00228, EC 1.2.1.10). Catalysed by acetaldehyde dehydrogenase: mhpF (Psuf_068160), Psuf_010700.

## Phenylacetate degradation, phenylaxetate => acetyl-CoA/succinyl-CoA (module M00878, partly present)
(1) Phenylacetic acid => Phenylacetyl-CoA. ATP + Phenylacetic acid + CoA <=> AMP + Diphosphate + Phenylacetyl-CoA (R02539, EC 6.2.1.30). Catalysed by phenylacetate-CoA ligase: Psuf_011780.
(2) Phenylacetyl-CoA => 2-(1,2-Epoxy-1,2-dihydrophenyl)acetyl-CoA. Phenylacetyl-CoA + Oxygen + NADPH + H+ <=> 2-(1,2-Epoxy-1,2-dihydrophenyl)acetyl-CoA + H2O + NADP+ (R09838, EC 1.14.13.149). Catalysed by ring-1,2-phenylacetyl-CoA epoxidase subunit PaaA: paaA (Psuf_036850); ring-1,2-phenylacetyl-CoA epoxidase subunit PaaB: paaB (Psuf_036860); ring-1,2-phenylacetyl-CoA epoxidase subunit PaaD: paaD (Psuf_036880); ring-1,2-phenylacetyl-CoA epoxidase subunit PaaE: Psuf_036890.
(3) 2-(1,2-Epoxy-1,2-dihydrophenyl)acetyl-CoA <=> 2-Oxepin-2(3H)-ylideneacetyl-CoA (R09837, EC 5.3.3.18). Catalysed by 2-(1,2-epoxy-1,2-dihydrophenyl)acetyl-CoA isomerase: Psuf_001480, Psuf_010910, paaG_2 (Psuf_027300).
(4) 2-Oxepin-2(3H)-ylideneacetyl-CoA => 3-Oxo-5,6-dehydrosuberyl-CoA semialdehyde. Reaction R09836. No gene is listed for this step.
(5) 3-Oxo-5,6-dehydrosuberyl-CoA semialdehyde => 3-Oxo-5,6-dehydrosuberyl-CoA. Reaction R09820. No gene is listed for this step.
(6) 3-Oxo-5,6-dehydrosuberyl-CoA => 5-Carboxy-2-pentenoyl-CoA. 3-Oxo-5,6-dehydrosuberyl-CoA + CoA <=> 5-Carboxy-2-pentenoyl-CoA + Acetyl-CoA (R09839, EC 2.3.1.223). Catalysed by 2-(1,2-epoxy-1,2-dihydrophenyl)acetyl-CoA isomerase: Psuf_001480, Psuf_010910, paaG_2.
(7) 5-Carboxy-2-pentenoyl-CoA => (3S)-3-Hydroxyadipyl-CoA. 5-Carboxy-2-pentenoyl-CoA + H2O <=> (3S)-3-Hydroxyadipyl-CoA (R06942, EC 4.2.1.17). Catalysed by enoyl-CoA hydratase: Psuf_047520, Psuf_059350.
(8) (3S)-3-Hydroxyadipyl-CoA => 3-Oxoadipyl-CoA. (3S)-3-Hydroxyadipyl-CoA + NAD+ <=> 3-Oxoadipyl-CoA + NADH + H+ (R06941, EC 1.1.1.157). Catalysed by 3-hydroxybutyryl-CoA dehydrogenase: paaH (Psuf_046560), Psuf_000200, Psuf_016520.
(9) 3-Oxoadipyl-CoA => Succinyl-CoA. Reaction R00829. No gene is listed for this step.

## Further reactions
  3-(2,3-Dihydroxyphenyl)propanoate => 2-Hydroxy-6-oxonona-2,4-diene-1,9-dioate. 3-(2,3-Dihydroxyphenyl)propanoate + Oxygen <=> 2-Hydroxy-6-oxonona-2,4-diene-1,9-dioate (R04376, EC 1.13.11.16). Catalysed by 2,3-dihydroxyphenylpropionate 1,2-dioxygenase: mhpB_2, mhpB_1.
  2-Hydroxy-6-oxonona-2,4-diene-1,9-dioate => Succinate + 2-Hydroxy-2,4-pentadienoate. 2-Hydroxy-2,4-pentadienoate + Succinate <=> 2-Hydroxy-6-oxonona-2,4-diene-1,9-dioate + H2O (R02603, EC 3.7.1.14). Catalysed by 2-hydroxy-6-oxonona-2,4-dienedioate hydrolase: Psuf_074270, Psuf_001740, Psuf_010720.
  3-(3-Hydroxyphenyl)propanoic acid => 3-(2,3-Dihydroxyphenyl)propanoate. 3-(3-Hydroxyphenyl)propanoic acid + Oxygen + NADH + H+ <=> 3-(2,3-Dihydroxyphenyl)propanoate + H2O + NAD+ (R06786, EC 1.14.13.127). Catalysed by 3-(3-hydroxy-phenyl)propionate hydroxylase: Psuf_083160, mhpA.
  Phenylpropanoate => cis-3-(Carboxy-ethyl)-3,5-cyclo-hexadiene-1,2-diol. Phenylpropanoate + Oxygen + NADH + H+ <=> cis-3-(Carboxy-ethyl)-3,5-cyclo-hexadiene-1,2-diol + NAD+ (R06782, EC 1.14.12.19). Catalysed by 3-phenylpropionate/trans-cinnamate dioxygenase ferredoxin reductase component: Psuf_076040, Psuf_016770; 3-phenylpropionate/trans-cinnamate dioxygenase ferredoxin component: Psuf_007380.
  Phenyllactate <=> Phenylpyruvate. Phenyllactate + NAD+ <=> Phenylpyruvate + NADH + H+ (R01370, EC 1.1.1.237). Catalysed by hydroxycarboxylate dehydrogenase B: Psuf_086470.
  Phenylpyruvate <=> L-Phenylalanine. L-Phenylalanine + 2-Oxoglutarate <=> Phenylpyruvate + L-Glutamate (R00694, EC 2.6.1.1, 2.6.1.9). Catalysed by aspartate aminotransferase: Psuf_069230; histidinol-phosphate aminotransferase: hisC (Psuf_057050), pat (Psuf_029070).
  Phenylpyruvate => 2-Hydroxyphenylacetate. Phenylpyruvate + Oxygen <=> 2-Hydroxyphenylacetate + CO2 (R01372, EC 1.13.11.27). Catalysed by 4-hydroxyphenylpyruvate dioxygenase: Psuf_008560.
  Phenylacetaldehyde <=> Phenylacetic acid. Phenylacetaldehyde + NAD+ + H2O <=> Phenylacetic acid + NADH + H+ (R02536, EC 1.2.1.39). Catalysed by phenylacetaldehyde dehydrogenase: Psuf_004060.
  2-Phenylacetamide => Phenylacetic acid. 2-Phenylacetamide + H2O <=> Phenylacetic acid + Ammonia (R02540, EC 3.5.1.4). Catalysed by amidase: Psuf_046500, Psuf_069510, Psuf_069520, Psuf_004120, Psuf_015250, amiB2 (Psuf_024340).
  L-Phenylalanine => 2-Phenylacetamide. L-Phenylalanine + Oxygen <=> 2-Phenylacetamide + CO2 (R00698, EC 1.11.1.21). Catalysed by catalase-peroxidase: Psuf_035360, katG (Psuf_090510).
  Phenethylamine <=> Phenylacetaldehyde. Phenethylamine + Oxygen + H2O <=> Phenylacetaldehyde + Ammonia + Hydrogen peroxide (R02613, EC 1.4.3.21, 1.4.3.4). Catalysed by monoamine oxidase: Psuf_009390; primary-amine oxidase: Psuf_055110, Psuf_004010.
  Phenyllactate <=> Phenylpyruvate. Phenyllactate + NADP+ <=> Phenylpyruvate + NADPH + H+ (R01371, EC 1.1.1.237). Catalysed by hydroxycarboxylate dehydrogenase B: Psuf_086470.

## Modules complete in this genome
  Trans-cinnamate degradation, trans-cinnamate => acetyl-CoA (M00545)
